Asparagine biosynthesis in Hydrogenibacillus N12

Genome GCF_019645935.1 (Bacilli); 1 of 2 orthologous groups present.

- AsnB, Asparagine synthetase B (glutamine-hydrolyzing) (COG0367; EC 6.3.5.4): K2M58_RS01580 (WP_220678003.1, 694 aa), K2M58_RS10675 (WP_220677523.1, 630 aa)
Not found in this genome: AsnA (COG2502)
